Organism: Homo sapiens
Category: Drug Action

Reactions among these elements:
1. Angiotensin I + Water => Angiotensin (1-9) + L-Phenylalanine; catalyst: Angiotensin-converting enzyme 2 ACE2 (ACE2)
2. Angiotensin (1-9) => Angiotensin (1-7); catalyst: Neprilysin  (MME)
3. Angiotensin (1-7) => Angiotensin (1-5); catalyst: Angiotensin-converting enzyme (ACE)
4. Angiotensin I => Angiotensin II; catalyst: Angiotensin-converting enzyme (ACE), Chymase (CMA1), Cathepsin G (CTSG)
5. Angiotensin II + Water => Angiotensin (1-7) + L-Phenylalanine; catalyst: Angiotensin-converting enzyme 2 ACE2 (ACE2)

Proteins:
Angiotensinogen (AGT, P01019); Renin (REN, P00797); Angiotensin-converting enzyme 2 (ACE2, Q9BYF1); Cathepsin G (CTSG, P08311); Chymase (CMA1, P23946); Neprilysin (MME, P08473); Angiotensin-converting enzyme (ACE, P12821)

Compounds and other labels in the diagram:
Angiotensin (1-5); Angiotensin (1-7); Angiotensin (1-9); Angiotensin I; Angiotensin II; Chloride ion; L-Phenylalanine; Water; Zinc (II) ion

Description:
Losartan, sometimes called Cozaar, is a medication used to treat hypertension, also know as hypertension. It works by preventing the mechanism of action that causes blood vessels to tighten. It acts as an angiotensin II receptor blocker, or an ARB. This means that it works by inhibiting the activation of angiotensin through the angiotensin II receptor. This prevents the subsequent activation of cytochrome P450 11B2, which in turn creates aldosterone. For this reason, Losartan can be used in the treatment of diabetes, as it can help prevent damage to the kidneys. Losartan has side effects such as headaches, dizziness, sleep disruptions, and diarrhea,

References:
PMID 16029066, PMID 15991937

Pathway: Losartan Action Action Pathway (PW123913)